# Csa04g044100 targets

Organism: Camelina sativa
Source: PlantRegMap
Method: promoter motif matches that lie in conserved elements or pass the FunTFBS conservation filter

Targets with a functional binding site (FunTFBS) (736):
Csa04g053970, Csa04g066030, Csa13g028090, Csa13g029090, Csa07g012070, Csa17g026120, Csa09g086570, Csa17g070520, Csa18g026850, Csa01g025370, Csa08g057910, Csa01g012160, Csa17g029230, Csa14g001950, Csa01g012520, Csa05g095170, Csa01g002340, Csa16g050750, Csa14g042540, Csa06g034390, Csa14g022220, Csa18g034410, Csa09g095240, Csa09g011660, Csa07g053100,
Csa18g022860, Csa05g002430, Csa18g028580, Csa10g018790, Csa11g003000, Csa03g062190, Csa14g023730, Csa09g003020, Csa14g036780, Csa16g030410, Csa18g025090, Csa10g016400, Csa09g009020, Csa03g017860, Csa13g025150, Csa14g066140, Csa11g008780, Csa06g033220, Csa17g088380, Csa20g026870, Csa07g001380, Csa09g086560, Csa11g064880, Csa02g005810, Csa16g018930,
Csa18g037000, Csa03g053800, Csa05g016240, Csa06g053420, Csa15g015490, Csa08g004890, Csa01g035980, Csa19g013110, Csa06g052670, Csa13g025250, Csa06g029090, Csa18g028820, Csa07g058420, Csa07g052290, Csa05g023100, Csa13g047850, Csa09g052970, Csa04g042920, Csa04g062420, Csa11g043220, Csa12g040570, Csa09g095260, Csa05g014690, Csa14g055110, Csa06g020320,
Csa09g052990, Csa03g051350, Csa19g046630, Csa09g052910, Csa16g035980, Csa06g023930, Csa20g005350, Csa15g002820, Csa14g049710, Csa10g004480, Csa17g014730, Csa16g047350, Csa17g034610, Csa17g009270, Csa06g050510, Csa11g004980, Csa11g101250, Csa04g008120, Csa17g020600, Csa01g005980, Csa15g049860, Csa19g013310, Csa10g011680, Csa11g005060, Csa11g020510,
Csa11g089450, Csa02g011170, Csa01g032310, Csa15g011060, Csa14g060230, Csa18g003660, Csa01g002790, Csa16g039100, Csa18g003670, Csa12g083780, Csa14g031080, Csa18g031570, Csa06g038530, Csa10g049130, Csa16g039110, Csa11g070320, Csa01g044950, Csa16g015220, Csa11g027740, Csa17g001720, Csa13g024800, Csa13g007030, Csa13g011270, Csa04g002340, Csa17g094050,
Csa18g031560, Csa06g053250, Csa18g021930, Csa08g053670, Csa19g005250, Csa11g025950, Csa06g028400, Csa15g071530, Csa17g016330, Csa16g044770, Csa12g002800, Csa13g007690, Csa06g006280, Csa04g050330, Csa12g016290, Csa01g021730, Csa04g030920, Csa17g029240, Csa08g058090, Csa18g040300, Csa11g009350, Csa18g035580, Csa11g091060, Csa08g061790, Csa04g039960,
Csa12g022640, Csa19g036810, Csa02g020380, Csa19g016880, Csa08g042830, Csa19g016890, Csa19g014950, Csa19g013330, Csa12g011360, Csa13g054630, Csa09g051470, Csa14g038650, Csa04g011370, Csa19g015170, Csa03g027570, Csa04g006410, Csa17g008180, Csa05g076350, Csa06g050660, Csa08g042840, Csa11g018790, Csa06g050520, Csa15g014200, Csa09g095230, Csa11g024160,
Csa17g047240, Csa09g091940, Csa17g051740, Csa04g002890, Csa15g011300, Csa07g064130, Csa20g015690, Csa03g036550, Csa20g038580, Csa12g029830, Csa05g095930, Csa03g058940, Csa15g027730, Csa06g051080, Csa09g080860, Csa19g006390, Csa12g068240, Csa20g012530, Csa20g003990, Csa09g062700, Csa14g008440, Csa20g057450, Csa11g008640, Csa17g042180, Csa05g003740,
Csa11g092090, Csa11g065600, Csa08g053090, Csa08g037360, Csa17g009260, Csa20g079510, Csa14g055120, Csa09g090150, Csa05g031750, Csa05g002250, Csa07g048450, Csa14g024330, Csa17g034850, Csa04g062430, Csa05g032100, Csa12g020340, Csa14g032720, Csa17g051580, Csa20g081150, Csa08g057830, Csa07g011240, Csa05g035470, Csa09g052670, Csa15g003260, Csa14g038210,
Csa20g006650, Csa17g090400, Csa11g102800, Csa15g060780, Csa03g014480, Csa06g031230, Csa03g002800, Csa01g016300, Csa15g052690, Csa04g013660, Csa14g035770, Csa01g043840, Csa11g070530, Csa04g050810, Csa14g006160, Csa05g014260, Csa15g009300, Csa01g038430, Csa05g034380, Csa18g032340, Csa09g078520, Csa07g058390, Csa08g058100, Csa02g044710, Csa01g023270,
Csa16g037960, Csa04g019900, Csa10g028440, Csa15g002430, Csa02g067530, Csa07g011230, Csa19g013300, Csa02g001940, Csa17g027040, Csa07g008870, Csa07g046700, Csa06g038310, Csa08g001430, Csa19g014890, Csa02g059020, BTF3, Csa19g025290, Csa05g017480, Csa11g071030, Csa07g047680, Csa19g005220, Csa02g004900, Csa11g005030, Csa04g041210, Csa05g040950,
Csa07g049800, Csa06g051380, Csa18g020350, Csa19g048270, Csa07g011510, Csa17g071080, Csa13g011040, Csa08g010990, Csa06g006800, Csa06g016730, Csa07g001020, Csa01g015770, Csa13g011050, Csa03g001950, Csa14g049030, Csa13g019030, Csa18g039380, Csa19g015560, Csa14g007250, Csa08g017260, Csa07g062640, Csa12g016090, Csa02g004890, Csa15g027740, Csa18g030160,
Csa16g057240, Csa06g052460, Csa03g023270, Csa05g005540, Csa05g003050, Csa06g043590, Csa04g002320, Csa19g039880, Csa03g017850, Csa10g027210, Csa14g018910, Csa05g089330, Csa17g094490, Csa02g055830, Csa01g013790, Csa17g015950, Csa15g032010, Csa18g039910, Csa03g059570, Csa11g085740, Csa16g040280, Csa01g017220, Csa07g023800, Csa00609s010, Csa06g037530,
Csa14g013680, Csa13g009970, Csa05g009330, Csa15g009290, Csa15g075830, Csa10g013010, Csa09g087350, Csa14g002900, Csa16g002470, Csa13g028690, Csa12g004010, Csa13g056540, Csa14g024770, Csa09g003150, Csa11g102370, Csa12g025000, Csa11g004280, Csa15g014450, Csa13g002730, Csa04g038880, Csa17g043650, Csa18g031630, Csa11g090740, Csa20g042720, Csa14g049260,
Csa10g047400, Csa02g075510, Csa06g034380, Csa19g013230, Csa00666s050, Csa03g004480, Csa04g066520, Csa05g017320, Csa17g009220, Csa19g014350, Csa11g012340, Csa11g009660, Csa03g018830, Csa02g075130, Csa11g043050, Csa05g003200, Csa14g017410, Csa07g013140, Csa04g009960, Csa11g092670, Csa03g061060, Csa12g049590, Csa16g009320, Csa11g032780, Csa09g003010,
Csa05g013550, Csa07g011460, Csa17g003760, Csa11g088570, Csa20g011900, Csa15g011290, Csa10g012120, Csa08g001070, Csa08g063520, Csa20g039460, Csa09g085070, Csa09g083900, Csa11g103740, Csa06g051100, Csa02g041710, Csa15g033590, Csa03g021700, Csa14g007230, Csa07g013610, Csa17g092610, Csa17g008170, Csa20g012540, Csa02g064090, Csa06g021510, Csa10g019470,
Csa10g011480, Csa09g084110, Csa16g020400, Csa03g016490, Csa08g063560, Csa20g006640, Csa16g037820, Csa08g053660, Csa11g091160, Csa19g054290, Csa03g019460, Csa03g046770, Csa19g031360, Csa09g090140, Csa18g042010, Csa03g006770, Csa01g036470, Csa07g050720, Csa15g014190, Csa17g019530, Csa05g014850, Csa10g004510, Csa15g056810, Csa02g037210, Csa14g053150,
Csa15g018170, Csa11g004200, Csa14g030850, Csa16g014790, Csa20g050370, Csa18g034310, Csa03g017220, Csa06g052680, Csa16g042290, Csa02g075540, Csa01g024380, Csa12g010030, Csa02g075450, Csa02g061290, Csa03g040480, Csa03g031100, Csa20g002880, Csa05g076250, Csa13g001240, Csa08g054540, Csa16g012240, Csa11g032620, Csa04g065060, Csa02g061300, Csa01g019080,
Csa01g012510, Csa08g024150, Csa04g035640, Csa10g042970, Csa13g002690, Csa08g059290, Csa07g040420, Csa09g068780, Csa17g024780, Csa03g039110, Csa10g007860, Csa15g008140, Csa03g029300, Csa04g011960, Csa20g060900, Csa11g004240, Csa01g010630, Csa17g025280, Csa06g026150, Csa03g007300, Csa11g017430, Csa20g011510, Csa04g002880, Csa05g018470, Csa12g014600,
Csa04g040720, Csa15g021670, Csa06g043960, Csa05g029990, Csa01g002780, Csa12g049690, Csa05g012130, Csa13g036320, Csa20g041260, Csa08g059090, Csa08g055090, Csa09g084830, Csa09g058970, Csa17g016790, Csa04g034430, Csa03g033690, Csa06g026710, Csa03g053790, Csa11g020770, Csa04g042610, Csa03g027560, Csa05g016610, Csa03g005950, Csa05g041970, Csa09g097010,
Csa19g036820, Csa11g013550, Csa14g030860, Csa03g047110, Csa03g022550, Csa03g007140, Csa09g062320, Csa04g016720, Csa05g023150, Csa08g003150, Csa20g006920, Csa15g060810, Csa02g057910, Csa13g007360, Csa11g085750, Csa18g002670, Csa09g007170, Csa04g062010, Csa10g010760, Csa11g011580, Csa10g006230, Csa03g048600, Csa12g030140, Csa06g052120, Csa11g016270,
Csa14g032390, Csa19g012200, Csa06g027880, Csa16g012060, Csa08g005520, Csa13g002720, Csa03g020170, Csa08g012050, Csa11g074710, Csa11g082610, Csa17g045880, Csa08g049800, Csa05g005520, Csa11g082620, Csa03g017790, Csa11g104430, Csa06g051910, Csa06g021500, Csa04g002260, Csa04g044600, Csa14g064390, Csa18g002690, Csa02g065760, Csa07g060110, Csa01g010640,
Csa11g004290, Csa17g002220, Csa17g073130, Csa03g021610, Csa12g017910, Csa06g015230, Csa02g076690, Csa03g005940, Csa15g026450, Csa04g018600, Csa14g049460, Csa11g014320, Csa04g052590, Csa15g015200, Csa08g061780, Csa07g062630, Csa10g008790, Csa16g044780, Csa04g062580, Csa08g052890, Csa13g012150, Csa06g051920, Csa16g008590, Csa20g027040, Csa06g016810,
Csa10g038580, Csa03g017590, Csa15g016620, Csa11g020690, Csa04g037750, Csa09g008690, Csa09g087340, Csa20g063180, Csa06g020790, Csa02g051880, Csa08g051900, Csa17g050230, Csa03g016500, Csa03g011400, Csa05g026790, Csa19g005240, Csa14g039280, Csa19g036400, Csa09g090400, Csa15g084320, Csa15g019500, Csa12g069770, Csa19g040950, Csa15g034730, Csa10g001390,
Csa07g033830, Csa12g049830, Csa02g062100, Csa06g008640, Csa03g059170, Csa03g005650, Csa07g005460, Csa03g006240, Csa02g051280, Csa19g036510, Csa05g085180, Csa13g002700, Csa01g034870, Csa17g041980, Csa09g071580, Csa20g018440, Csa15g002880, Csa07g035760, Csa17g024480, Csa01g019450, Csa09g050300, Csa04g002300, Csa01g027240, Csa19g015570, Csa17g005570,
Csa10g042630, Csa02g024560, Csa16g037970, Csa09g048000, Csa04g062890, Csa03g033860, Csa12g033930, Csa19g047670, Csa19g013130, Csa01g011620, Csa11g015950, Csa02g067670, Csa17g094260, Csa02g068010, Csa18g034730, Csa05g015480, Csa18g034070, Csa15g003750, Csa14g007180, Csa12g081720, Csa03g031020, Csa16g050730, Csa19g020420, Csa14g007240, Csa15g023410,
Csa17g069250, Csa11g103320, Csa08g029790, Csa16g050720, Csa05g031740, Csa14g043960, Csa12g003770, Csa03g015540, Csa10g028820, Csa03g023300, Csa08g006970, Csa11g017880, Csa15g014810, Csa16g051000, Csa12g002980, Csa17g011670, Csa17g019520, Csa14g051320, Csa07g034450, Csa19g014610, Csa06g029180, Csa02g072080, Csa04g030810, Csa06g037520, Csa04g063450,
Csa11g081170, Csa07g043090, Csa03g034720, Csa05g044650, Csa08g060360, Csa04g002390, Csa19g029320, Csa18g009420, Csa14g044250, Csa18g010580, Csa17g021430, Csa18g032350, Csa02g047610, Csa05g011410, Csa17g023320, Csa04g049140, Csa04g029860, Csa04g063440, Csa18g025100, Csa15g015190, Csa17g067000, Csa05g014940, Csa12g042460, Csa02g008000, Csa07g065160,
Csa15g016630, Csa01g004870, Csa06g001210, Csa11g011510, Csa16g048900, Csa14g020550, Csa08g001080, Csa06g002230, Csa13g057510, Csa15g011080, Csa18g023500, Csa05g002670, Csa02g075410, Csa08g057810, Csa02g057890, Csa04g054810, Csa02g075530, Csa19g014340, Csa16g045970, Csa16g041360, Csa13g002710, Csa13g010110, Csa11g053730, Csa03g032390, Csa01g011800,
Csa06g024230, Csa09g099340, Csa08g055230, Csa12g022400, Csa17g034650, Csa09g087200, Csa13g007960, Csa11g087300, Csa08g059100, Csa12g003760, Csa10g003510
